Organism: Dromas ardeola. Proteins placed by automatic annotation (unreviewed entries).

Member: dihydropyrimidine dehydrogenase (NADP(+)) (EC 1.3.1.2). Genes: Dpyd (DROARD_R13023, A0A7K5X471)
  5,6-dihydrouracil + NADP(+) = uracil + NADPH + H(+) [RHEA:18093]
  5,6-dihydrothymine + NADP(+) = thymine + NADPH + H(+) [RHEA:58284]

Pathway: beta-alanine biosynthesis (amino-acid biosynthesis) in Dromas ardeola.
